AGORA2 Coprococcus comes ERR1204042: Glutamate metabolism
Organism: Coprococcus comes ERR1204042
7 reactions and 11 genes.

- D-Glutamate <=> L-glutamate in the cytosol. glutamate racemase (EC 5.1.1.3), encoded by ERR1204042.contigs.RAST.CDS.3135. MetaNetX MNXR31606.
- ATP + L-glutamate + Ammonium => ADP + L-glutamine + H+ + phosphate in the cytosol. Glutamine Synthetase (EC 6.3.1.2), encoded by (ERR1204042.contigs.RAST.CDS.2447 or ERR1204042.contigs.RAST.CDS.2448) or ERR1204042.contigs.RAST.CDS.639. Rhea 16172; KEGG R00253; MetaNetX MNXR100024.
- L-glutamine + H2O => L-glutamate + Ammonium in the cytosol. glutaminase (EC 1.4.1.13, 1.4.7.1, 3.5.1.2, 3.5.1.38, 4.3.3.6, 6.3.4.2, 6.3.5.2, 6.3.5.4, 6.3.5.5), encoded by ERR1204042.contigs.RAST.CDS.201 or ERR1204042.contigs.RAST.CDS.2353. Rhea 15892; KEGG R00256; MetaNetX MNXR100030.
- L-glutamate + H2O + NADP+ <=> 2-Oxoglutarate + H+ + NADPH + Ammonium in the cytosol. glutamate dehydrogenase (NADP) (EC 1.4.1.4), encoded by ERR1204042.contigs.RAST.CDS.1070. MetaNetX MNXR82980.
- 2 L-glutamate + NADP+ <=> 2-Oxoglutarate + L-glutamine + H+ + NADPH in the cytosol. L-Glutamate:NADP+ oxidoreductase (transaminating) (EC 1.4.1.13), encoded by (ERR1204042.contigs.RAST.CDS.3157 or ERR1204042.contigs.RAST.CDS.963) and ERR1204042.contigs.RAST.CDS.3156. MetaNetX MNXR31609.
- 1-Pyrroline-5-carboxylate + 2 H2O + NAD+ => L-glutamate + H+ + NADH in the cytosol. 1-pyrroline-5-carboxylate dehydrogenase (EC 1.5.1.12), encoded by ERR1204042.contigs.RAST.CDS.2878. MetaNetX MNXR69619.
- L-Glutamate 5-semialdehyde + H2O + NAD+ => L-glutamate + 2 H+ + NADH in the cytosol. 1-pyrroline-5-carboxylate dehydrogenase (EC 1.5.1.12), encoded by ERR1204042.contigs.RAST.CDS.2878. MetaNetX MNXR32297.

Genes: ERR1204042.contigs.RAST.CDS.2447, ERR1204042.contigs.RAST.CDS.2448, ERR1204042.contigs.RAST.CDS.639, ERR1204042.contigs.RAST.CDS.1070, ERR1204042.contigs.RAST.CDS.201, ERR1204042.contigs.RAST.CDS.2353, ERR1204042.contigs.RAST.CDS.3157, ERR1204042.contigs.RAST.CDS.963, ERR1204042.contigs.RAST.CDS.3156, ERR1204042.contigs.RAST.CDS.3135, ERR1204042.contigs.RAST.CDS.2878